Organism: Lysinibacillus telephonicus. Proteins placed by automatic annotation (unreviewed entries).

Member: glycine hydroxymethyltransferase (EC 2.1.2.1). Genes: glyA (EKG35_14550, A0A3S0JT77)
  (6R)-5,10-methylene-5,6,7,8-tetrahydrofolate + glycine + H2O = (6S)-5,6,7,8-tetrahydrofolate + L-serine [RHEA:15481]
Member: formate--tetrahydrofolate ligase (EC 6.3.4.3). Genes: fhs (EKG35_10915, A0A431URB4)
  (6S)-5,6,7,8-tetrahydrofolate + formate + ATP = (6R)-10-formyltetrahydrofolate + ADP + phosphate [RHEA:20221]
Member: methylenetetrahydrofolate dehydrogenase (NADP(+)) (EC 1.5.1.5); methenyltetrahydrofolate cyclohydrolase (EC 3.5.4.9). Genes: folD (EKG35_13480, A0A3S0QTU2)
  (6R)-5,10-methylene-5,6,7,8-tetrahydrofolate + NADP(+) = (6R)-5,10-methenyltetrahydrofolate + NADPH [RHEA:22812]
  (6R)-5,10-methenyltetrahydrofolate + H2O = (6R)-10-formyltetrahydrofolate + H(+) [RHEA:23700]
Other members. Genes: EKG35_07080 (A0A431UTC6)

Pathway: tetrahydrofolate interconversion (one-carbon metabolism) in Lysinibacillus telephonicus.
